L-cysteine biosynthesis I

Organism: Sorghum bicolor
Source: SorghumBicolorCyc table of 20230103 (computationally predicted pathway/genome database)

Identifier: CYSTSYN-PWY
Pathway class: L-cysteine Biosynthesis
Linked pathways: L-cysteine -> L-methionine biosynthesis I; L-serine -> L-serine biosynthesis I
Evidence in the reference record: experimental

Summary (from the reference record of this pathway):
Cysteine biosynthesis represents the final step of sulfate assimilatory reduction and the sole entry point of reduced sulfur into an organic form in plants. Serine provides the amino acid backbone for cysteine synthesis which proceeds via the acetyl-activated intermediate O-acetylserine. Cysteine is not only a protein constituent, but a substrate for methionine biosynthesis, and a precursor for the synthesis of essential molecules such as glutathione, thiamine, biotin and coenzyme A. Both enzymes and the whole pathway occur in plastids, cytosol, and mitochondria. There are possible cross-talk and compensation of cysteine biosynthesis among the three subcellular locations[PMID 17293560]. Regulation mechanisms (reviewed in[PMID 16386330]): SAT activity limits the rate of cysteine formation. The cytosolic SAT isoforms are feedback inhibited by cysteine. In addition, SAT activity is regulated via the cysteine synthase complex (CSC) which consists of a dimmer of homotrimer SAT and a homodimer OAS-TL. By forming the complex, SAT becomes active whereas OAS-TL becomes inactive. When sulfide is in limited supply and OAS accumulates, it triggers the dissociation of the CSC complex. Thus SAT becomes inactive and consequently the consumption of serine and acetyl-CoA stops. The Arabidopsis genome contains five SAT genes and nine OAS-TL genes. SAT1, 3 and 5 are the predominantly expressed isoforms. The high Km of SAT2 and 4 suggests these two isoforms not likely important for cysteine biosynthesis in vivo[PMID 15579666]. OAS-TL A1, B and C are the three most expressed OAS-TL genes and the activities of the three isoforms have been characterized[PMID 10940562].

Reactions in order:
1. L-serine + acetyl-CoA => O-acetyl-L-serine + coenzyme A (EC 2.3.1.30; SERINE-O-ACETTRAN-RXN)
   enzyme: serine acetyltransferase, encoded by Sobic.003G279500, Sobic.009G209200, Sobic.001G514800, Sobic.001G470000
2. O-acetyl-L-serine + hydrogen sulfide => L-cysteine + acetate + H+ (EC 2.5.1.47; ACSERLY-RXN)
   enzyme: O-acetylserine sulfhydrylase, encoded by Sobic.010G039300, Sobic.010G039100, Sobic.010G041201, Sobic.010G039200, Sobic.010G039401, Sobic.003G110100, Sobic.003G333700, Sobic.008G179900, Sobic.004G095700, Sobic.001G455600, Sobic.006G077900

Genes (15): Sobic.003G279500, Sobic.009G209200, Sobic.001G514800, Sobic.001G470000, Sobic.010G039300, Sobic.010G039100, Sobic.010G041201, Sobic.010G039200, Sobic.010G039401, Sobic.003G110100, Sobic.003G333700, Sobic.008G179900, Sobic.004G095700, Sobic.001G455600, Sobic.006G077900
